Inositol phosphate metabolism in Bacillus pseudomycoides 219298
Subsystem of AGORA2 Bacillus pseudomycoides 219298, a genome-scale metabolic model of Bacillus pseudomycoides 219298, version 2.01. It holds 4 reactions and 3 genes.

1. Myo-inositol-1-phosphate isomerase, EC 5.5.1.4
   1D-myo-inositol 1-phosphate(2-) <-> D-Glucose 6-phosphate  (cytosol)
   Genes: Bacillus_pseudomycoides_219298__.RAST.CDS.4856

2. Myo-Inositol 1-Phosphatase, EC 3.1.3.25
   H2O + 1D-myo-inositol 1-phosphate(2-) -> myo-inositol + phosphate  (cytosol)
   Genes: Bacillus_pseudomycoides_219298__.RAST.CDS.1114 or Bacillus_pseudomycoides_219298__.RAST.CDS.5886

3. Myo-Inositol 3-Phosphatase, EC 3.1.3.25
   H2O + 1D-myo-inositol 3-phosphate(2-) -> myo-inositol + phosphate  (cytosol)
   Genes: Bacillus_pseudomycoides_219298__.RAST.CDS.5886 or Bacillus_pseudomycoides_219298__.RAST.CDS.1114

4. Myo-Inositol 4-Phosphatase, EC 3.1.3.25
   H2O + 1D-myo-inositol 4-phosphate(2-) -> myo-inositol + phosphate  (cytosol)
   Genes: Bacillus_pseudomycoides_219298__.RAST.CDS.1114 or Bacillus_pseudomycoides_219298__.RAST.CDS.5886